MapMan bin: Protein biosynthesis > ribosome biogenesis > small ribosomal subunit (SSU) > SSU proteome > component RPS3a
Species: Solanum lycopersicum
Database: MapMan bin assignment (PLAZA 5.0)
Identifier: 17.1.3.1.4
Parent bin: Protein biosynthesis > ribosome biogenesis > small ribosomal subunit (SSU) > SSU proteome

Genes assigned to this bin (3):
- LOC101252719 (small ribosomal subunit protein eS1)
- LOC101260518 (small ribosomal subunit protein eS1)
- LOC101268112 (small ribosomal subunit protein eS1)
